Organism: Pandoraea pnomenusa 3kgm, genome GCF_000590495.2 (Betaproteobacteria); 3 of 10 orthologous groups of one pathway present.

- AceF, Pyruvate/2-oxoglutarate dehydrogenase complex, dihydrolipoamide acyltransferase (E2) component (COG0508; EC 2.3.1.12): U875_RS09610 (WP_023595632.1, 422 aa), U875_RS14000 (WP_023596502.1, 595 aa), U875_RS14010 (WP_023596504.1, 565 aa)
  N(6)-[(R)-dihydrolipoyl]-L-lysyl-[protein] + acetyl-CoA = N(6)-[(R)-S(8)-acetyldihydrolipoyl]-L-lysyl-[protein] + CoA
- PorG, Pyruvate:ferredoxin oxidoreductase or related 2-oxoacid:ferredoxin oxidoreductase, gamma subunit (COG1014; EC 1.2.7.1): U875_RS23215 (WP_023598303.1, 1205 aa), U875_RS24240 (WP_023598501.1, 1188 aa)
  2 oxidized [2Fe-2S]-[ferredoxin] + pyruvate + CoA = 2 reduced [2Fe-2S]-[ferredoxin] + acetyl-CoA + CO2 + H(+)
- AceE, Pyruvate dehydrogenase complex, dehydrogenase (E1) component (COG2609; EC 1.2.4.1): U875_RS02900 (WP_023594321.1, 366 aa), U875_RS02910 (WP_023594323.1, 892 aa), U875_RS14015 (WP_023596505.1, 895 aa)
  N(6)-[(R)-lipoyl]-L-lysyl-[protein] + pyruvate + H(+) = N(6)-[(R)-S(8)-acetyldihydrolipoyl]-L-lysyl-[protein] + CO2
Not found in this genome: AcoB (COG0022), PorA (COG0674), PorB (COG1013), AcoA (COG1071), PorD (COG1144), PflD (COG1882), PDC1 (COG3961)

Pathway or system: Pyruvate oxidation.
